# Cysteine and methionine metabolism - Virgibacillus pantothenticus
KEGG pathway vpt00270
Organism: Virgibacillus pantothenticus (Prokaryotes > Bacteria > Bacilli > Virgibacillus)
Projected from a reference pathway through KEGG orthologs, so not all of it need apply to this organism.
Class: Metabolism > Amino acid metabolism

Cysteine and methionine are sulfur-containing amino acids. Cysteine is synthesized from serine through different pathways in different organism groups. In bacteria and plants, cysteine is converted from serine (via acetylserine) by transfer of hydrogen sulfide. In animals, methionine-derived homocysteine is used as sulfur source and its condensation product with serine (cystathionine) is converted to cysteine. Cysteine is metabolized to pyruvate in multiple routes. Methionine is an essential amino acid, which animals cannot synthesize. In bacteria and plants, methionine is synthesized from aspartate. S-Adenosylmethionine (SAM), synthesized from methionine and ATP, is a methyl group donor in many important transfer reactions including DNA methylation for regulation of gene expression. SAM may also be used to regenerate methionine in the methionine salvage pathway.

Methionine biosynthesis, aspartate => homoserine => methionine (module M00017, complete in this genome):
1. L-Aspartate => 4-Phospho-L-aspartate. ATP + L-Aspartate <=> ADP + 4-Phospho-L-aspartate (R00480, EC 2.7.2.4). Catalysed by aspartate kinase: KBP50_08195, dapG (KBP50_09510), KBP50_17655.
2. 4-Phospho-L-aspartate => L-Aspartate 4-semialdehyde. L-Aspartate 4-semialdehyde + Orthophosphate + NADP+ <=> 4-Phospho-L-aspartate + NADPH + H+ (R02291, EC 1.2.1.11). Catalysed by aspartate-semialdehyde dehydrogenase: asd (KBP50_09515).
3. L-Aspartate 4-semialdehyde <=> L-Homoserine. L-Homoserine + NAD+ <=> L-Aspartate 4-semialdehyde + NADH + H+ (R01773, EC 1.1.1.3). Catalysed by homoserine dehydrogenase: KBP50_16105. Alternatively: L-Homoserine + NADP+ <=> L-Aspartate 4-semialdehyde + NADPH + H+ (R01775, EC 1.1.1.3). Catalysed by homoserine dehydrogenase: KBP50_16105.
4. L-Homoserine <=> O-Succinyl-L-homoserine. Succinyl-CoA + L-Homoserine <=> CoA + O-Succinyl-L-homoserine (R01777, EC 2.3.1.46). Catalysed by homoserine O-succinyltransferase/O-acetyltransferase: metA (KBP50_21635).
5. O-Succinyl-L-homoserine => L-Cystathionine. O-Succinyl-L-homoserine + L-Cysteine <=> L-Cystathionine + Succinate (R03260, EC 2.5.1.48). Catalysed by cystathionine gamma-synthase: KBP50_17205.
6. From the product of step 3: L-Homoserine => O-Phospho-L-homoserine. ATP + L-Homoserine <=> ADP + O-Phospho-L-homoserine (R01771, EC 2.7.1.39). Catalysed by homoserine kinase: KBP50_16115.
7. O-Phospho-L-homoserine => L-Cystathionine. Reaction R13363. No gene is listed for this step.
8. L-Cystathionine => L-Homocysteine. L-Cystathionine + H2O <=> L-Homocysteine + Ammonia + Pyruvate (R01286, EC 4.4.1.13). Catalysed by cysteine-S-conjugate beta-lyase: KBP50_05650, KBP50_14890.
9. L-Homocysteine => L-Methionine. 5-Methyltetrahydrofolate + L-Homocysteine <=> Tetrahydrofolate + L-Methionine (R00946, EC 2.1.1.13). Catalysed by methionine synthase / methylenetetrahydrofolate reductase (NADH): KBP50_01595. Alternatively: 5-Methyltetrahydropteroyltri-L-glutamate + L-Homocysteine <=> Tetrahydropteroyltri-L-glutamate + L-Methionine (R04405, EC 2.1.1.14). Catalysed by 5-methyltetrahydropteroyltriglutamate--homocysteine methyltransferase: metE (KBP50_01600).

Cysteine biosynthesis, serine => cysteine (module M00021, complete in this genome):
1. L-Serine <=> O-Acetyl-L-serine. L-Serine + Acetyl-CoA <=> O-Acetyl-L-serine + CoA (R00586, EC 2.3.1.30). Catalysed by serine O-acetyltransferase: cysE (KBP50_00780).
2. O-Acetyl-L-serine + Hydrogen sulfide => L-Cysteine. O-Acetyl-L-serine + Hydrogen sulfide <=> L-Cysteine + Acetate (R00897, EC 2.5.1.47). Catalysed by cysteine synthase: cysK (KBP50_00635), cysK (KBP50_09070).

Methionine salvage pathway (module M00034, partly present):
1. L-Methionine => S-Adenosyl-L-methionine. Orthophosphate + Diphosphate + S-Adenosyl-L-methionine <=> ATP + L-Methionine + H2O (R00177, EC 2.5.1.6). Catalysed by S-adenosylmethionine synthetase: metK (KBP50_05820), metK (KBP50_15725).
2. S-Adenosyl-L-methionine => S-Adenosylmethioninamine. S-Adenosyl-L-methionine + H+ <=> S-Adenosylmethioninamine + CO2 (R00178, EC 4.1.1.50). Catalysed by S-adenosylmethionine decarboxylase: KBP50_06320.
3. S-Adenosylmethioninamine => 5'-Methylthioadenosine. S-Adenosylmethioninamine + Putrescine <=> 5'-Methylthioadenosine + Spermidine (R01920, EC 2.5.1.16). Catalysed by spermidine synthase: KBP50_02780.
4. 5'-Methylthioadenosine => 5-Methylthio-D-ribose. 5'-Methylthioadenosine + H2O <=> Adenine + 5-Methylthio-D-ribose (R01401, EC 3.2.2.9). Catalysed by adenosylhomocysteine nucleosidase: mtnN (KBP50_07465).
5. 5-Methylthio-D-ribose => S-Methyl-5-thio-D-ribose 1-phosphate. ATP + 5-Methylthio-D-ribose <=> ADP + S-Methyl-5-thio-D-ribose 1-phosphate (R04143, EC 2.7.1.100). Catalysed by 5-methylthioribose kinase: KBP50_01375.
- Alternative to steps 4-5: 5'-Methylthioadenosine => S-Methyl-5-thio-D-ribose 1-phosphate. 5'-Methylthioadenosine + Orthophosphate <=> Adenine + S-Methyl-5-thio-D-ribose 1-phosphate (R01402, EC 2.4.2.28). Catalysed by purine-nucleoside/S-methyl-5'-thioadenosine phosphorylase / adenosine deaminase: pgeF (KBP50_10180).
6. S-Methyl-5-thio-D-ribose 1-phosphate <=> S-Methyl-5-thio-D-ribulose 1-phosphate (R04420, EC 5.3.1.23). Catalysed by methylthioribose-1-phosphate isomerase: KBP50_01380.
7. S-Methyl-5-thio-D-ribulose 1-phosphate => 2,3-Diketo-5-methylthiopentyl-1-phosphate. Reaction R07392. No gene is listed for this step.
8. 2,3-Diketo-5-methylthiopentyl-1-phosphate => 2-Hydroxy-3-keto-5-methylthiopentenyl-1-phosphate. Reaction R07393. No gene is listed for this step.
9. 2-Hydroxy-3-keto-5-methylthiopentenyl-1-phosphate => 1,2-Dihydroxy-5-(methylthio)pent-1-en-3-one. Reaction R07394. No gene is listed for this step.
10. 1,2-Dihydroxy-5-(methylthio)pent-1-en-3-one => 4-Methylthio-2-oxobutanoic acid. Reaction R07364. No gene is listed for this step.
11. 4-Methylthio-2-oxobutanoic acid => L-Methionine. Reaction R07396 or R12507. No gene is listed for this step.

Cysteine biosynthesis, methionine => cysteine (module M00609, partly present):
1. L-Methionine => S-Adenosyl-L-methionine. Reaction R00177 (metK), as in step 1 of module M00034.
2. S-Adenosyl-L-methionine <=> S-Adenosyl-L-homocysteine (R10404, EC 2.1.1.-). Catalysed by putative AdoMet-dependent methyltransferase: KBP50_06885.
3. S-Adenosyl-L-homocysteine => S-Ribosyl-L-homocysteine. S-Adenosyl-L-homocysteine + H2O <=> S-Ribosyl-L-homocysteine + Adenine (R00194, EC 3.2.2.9). Catalysed by adenosylhomocysteine nucleosidase: mtnN.
4. S-Ribosyl-L-homocysteine => L-Homocysteine. Reaction R01291. No gene is listed for this step.
5. L-Homocysteine => L-Cystathionine. Reaction R10305. No gene is listed for this step.
6. L-Cystathionine <=> L-Cysteine. Reaction R01001. No gene is listed for this step.

Further reactions:
- S-Adenosyl-L-methionine => S-Adenosyl-L-homocysteine. S-Adenosyl-L-methionine + DNA cytosine <=> S-Adenosyl-L-homocysteine + 5-Methylcytosine in DNA (R04858, EC 2.1.1.37). Catalysed by DNA (cytosine-5)-methyltransferase 1: dcm (KBP50_02155), KBP50_06660, dcm (KBP50_18105).
- Methanethiol => L-Methionine. O-Acetyl-L-homoserine + Methanethiol <=> L-Methionine + Acetate (R00651, EC 2.5.1.49). Catalysed by O-acetylhomoserine (thiol)-lyase: KBP50_20210.
- L-Homocysteine => L-Methionine. Betaine + L-Homocysteine <=> N,N-Dimethylglycine + L-Methionine (R02821, EC 2.1.1.5). Catalysed by betaine-homocysteine S-methyltransferase: KBP50_17210.
- L-Homoserine => O-Acetyl-L-homoserine. Acetyl-CoA + L-Homoserine <=> CoA + O-Acetyl-L-homoserine (R01776, EC 2.3.1.31). Catalysed by homoserine O-succinyltransferase/O-acetyltransferase: metA.
- O-Acetyl-L-homoserine => L-Homocysteine. O-Acetyl-L-homoserine + Hydrogen sulfide <=> L-Homocysteine + Acetate (R01287, EC 2.5.1.49). Catalysed by O-acetylhomoserine (thiol)-lyase: KBP50_20210.
- O-Acetyl-L-homoserine => L-Homocysteine. O-Acetyl-L-homoserine + Thiosulfate + Thioredoxin + H+ <=> L-Homocysteine + Sulfite + Thioredoxin disulfide + Acetate (R02026). Catalysed by cystathionine gamma-synthase: KBP50_17205; O-acetylhomoserine (thiol)-lyase: KBP50_20210.
- O-Acetyl-L-homoserine => L-Cystathionine. O-Acetyl-L-homoserine + L-Cysteine <=> L-Cystathionine + Acetate (R03217, EC 2.5.1.48). Catalysed by cystathionine gamma-synthase: KBP50_17205.
- O-Succinyl-L-homoserine => 2-Oxobutanoate. O-Succinyl-L-homoserine + H2O <=> 2-Oxobutanoate + Succinate + Ammonia (R00999, EC 2.5.1.48). Catalysed by cystathionine gamma-synthase: KBP50_17205.
- 2-Oxobutanoate <=> (S)-2-Aminobutanoate. (S)-2-Aminobutanoate + 2-Oxoglutarate <=> 2-Oxobutanoate + L-Glutamate (R10991, EC 2.6.1.42). Catalysed by branched-chain amino acid aminotransferase: KBP50_04140.
- O-Succinyl-L-homoserine => L-Homocysteine. O-Succinyl-L-homoserine + Hydrogen sulfide <=> L-Homocysteine + Succinate (R01288, EC 2.5.1.48). Catalysed by cystathionine gamma-synthase: KBP50_17205.
- L-Cysteine <=> Pyruvate. L-Cysteine + H2O <=> Hydrogen sulfide + Pyruvate + Ammonia (R00782, EC 4.4.1.13). Catalysed by cysteine-S-conjugate beta-lyase: KBP50_05650, KBP50_14890.
- 3-Sulfino-L-alanine => 3-Sulfinylpyruvate. 3-Sulfino-L-alanine + 2-Oxoglutarate <=> 3-Sulfinylpyruvate + L-Glutamate (R02619, EC 2.6.1.1). Catalysed by aspartate aminotransferase: KBP50_08775.
- Mercaptopyruvate => 3-Mercaptolactate. 3-Mercaptolactate + NAD+ <=> Mercaptopyruvate + NADH + H+ (R03104, EC 1.1.1.27). Catalysed by L-lactate dehydrogenase: KBP50_05350, KBP50_19980.
- Mercaptopyruvate => Pyruvate. Mercaptopyruvate + Thioredoxin <=> Hydrogen sulfide + Pyruvate + Thioredoxin disulfide (R03105, EC 2.8.1.2). Catalysed by thiosulfate/3-mercaptopyruvate sulfurtransferase: KBP50_15605.
- L-Cysteine <=> Mercaptopyruvate. L-Cysteine + 2-Oxoglutarate <=> Mercaptopyruvate + Glutamate (R00896, EC 2.6.1.1). Catalysed by aspartate aminotransferase: KBP50_08775.
- L-Cysteate <=> 3-Sulfopyruvate. L-Cysteate + 2-Oxoglutarate <=> 3-Sulfopyruvate + L-Glutamate (R02433, EC 2.6.1.1). Catalysed by aspartate aminotransferase: KBP50_08775.
- L-Cystine => Thiocysteine. L-Cystine + H2O <=> Pyruvate + Ammonia + Thiocysteine (R02408, EC 4.4.1.13). Catalysed by cysteine-S-conjugate beta-lyase: KBP50_05650, KBP50_14890.
- L-Serine => Dehydroalanine. L-Serine <=> Dehydroalanine + H2O (R00590, EC 4.3.1.17). Catalysed by L-serine dehydratase: sdaAA (KBP50_09970), sdaAB (KBP50_09975), sdaAB (KBP50_21180), sdaAA (KBP50_21185).
- 3-Phosphonooxypyruvate <=> 3-Phospho-D-glycerate. 3-Phospho-D-glycerate + NAD+ <=> 3-Phosphonooxypyruvate + NADH + H+ (R01513, EC 1.1.1.95). Catalysed by D-3-phosphoglycerate dehydrogenase / 2-oxoglutarate reductase: KBP50_04160, KBP50_14385.
- O-Phospho-L-serine => L-Cysteine. O-Phospho-L-serine + Hydrogen sulfide <=> L-Cysteine + Orthophosphate (R07274, EC 2.5.1.47). Catalysed by cysteine synthase: cysK.
- L-Methionine S-oxide => L-Methionine. L-Methionine + Thioredoxin disulfide + H2O <=> L-Methionine S-oxide + Thioredoxin (R02025, EC 1.8.4.14). Catalysed by L-methionine (R)-S-oxide reductase: KBP50_06085.
- (2R)-3-Sulfolactate <=> 3-Sulfopyruvate. (2R)-3-Sulfolactate + NAD+ <=> 3-Sulfopyruvate + NADH + H+ (R07136, EC 1.1.1.37). Catalysed by malate dehydrogenase: mdh (KBP50_06275).

Modules complete in this genome:
- Cysteine biosynthesis, serine => cysteine (M00021)
- Methionine biosynthesis, aspartate => homoserine => methionine (M00017)
